Organism: Cenchrus purpureus
Source: MapMan bin assignment (PLAZA 5.0)

Component (4):
GWHGAORA008766 GWHGAORA012349 GWHGAORA037302 GWHGAORA047527

Component (2):
GWHGAORA033190, GWHGAORA041773

MapMan bin: Nucleotide metabolism > purines > catabolism > NSH1-NSH2 nucleoside hydrolase heterodimer
Identifier: 6.1.5.3
Parent bin: Nucleotide metabolism > purines > catabolism
Child terms with annotated genes: Nucleotide metabolism > purines > catabolism > NSH1-NSH2 nucleoside hydrolase heterodimer > component NSH1 (4); Nucleotide metabolism > purines > catabolism > NSH1-NSH2 nucleoside hydrolase heterodimer > component NSH2 (2)
